# Vancomycin resistance - Adlercreutzia hattorii
KEGG pathway ahat01502
Organism: Adlercreutzia hattorii (Prokaryotes > Bacteria > Actinomycetota > Adlercreutzia)
The steps and any description are KEGG's general ones. This genome's genes are matched to them by orthology.
Class: Human Diseases > Drug resistance: antimicrobial

Vancomycin (VCM) is a glycopeptide antibiotic agent that inhibits the synthesis of peptidolgycan in the production of bacterial cell walls. It is active in most Gram-positive bacteria and acts by binding to the D-Ala-D-Ala C-terminus of pentapeptide, thus blocking the addition of subunits to the peptidoglycan backbone. The resistance to VCM was first described among enterococci in the late 1980s in Europe. Subsequently, vancomycin-resistant enteococci (VRE) have been observed in many countries. The genes encoding resistance are carried on plasmids that can tranfer themselves from cell to cell and on tranponsons that can jump from plamids to the chromosome. Up to now, at least six resistance operon types are characterized, namely VanA, VanB, VanC, VanD, VanE and VanG. The VanA and VanB operons are detected on plasmids or in the chromosome, whereas the rest are found in the chromosome. In addition, Streptomyces, which is non-pathogenic, non-glycopeptide-producing actinomycete, also shows high-level resistance to VCM. In Streptomyces, novel genes (vanK and vanJ) are characterized with no counterparts found in the resistance clusters of pathogenic bacteria. The expression of vancomycin resistance pathway is induced by the VanS-VanR two component system, and D-Ala-D-Lac or D-Ala-D-Ser dipsipeptides are formed in place of D-Ala-D-Ala dipeptide. Thus, VCM cannot bind to pentadepsipeptide[D-Lac] or pentadepsipeptide[D-Ser]. The D-Ala-D-Lac variation shows high levels of resistance to VCM, especially in VanA type, wheras the D-Ala-D-Ser variation shows low levels of resistance. The modified pepidoglycan can interact with cross-linking enzymes (PBPs), thus cell wall is successfully formed.

## Interactions and regulation (reference wiring, genes placed by orthology)
Vancomycin is linked to ADCFC_19500 [vanSC] (relation type not given).
ADCFC_19500 [vanSC] activates ADCFC_19490 [vanRC] by phosphorylation.
ADCFC_19490 [vanRC] induces expression of ADCFC_20000 [vanY].

## Genes
ADCFC_19500: hypothetical protein [K18350; EC 2.7.13.3]
ADCFC_19490: hypothetical protein [K18349]
gph (ADCFC_01340): phosphoglycolate phosphatase [K01921; EC 6.3.2.4]
ddlA (ADCFC_22610): hypothetical protein [K01921; EC 6.3.2.4]
rpmG (ADCFC_07990): 50S ribosomal protein L33 [K01775; EC 5.1.1.1]
rbo (ADCFC_09430): superoxide reductase [K01929; EC 6.3.2.10]
mraY (ADCFC_09440): hypothetical protein [K01000; EC 2.7.8.13]
murG (ADCFC_09470): DNA polymerase [K02563; EC 2.4.1.227]
ADCFC_20000: hypothetical protein [K07260; EC 3.4.17.14]
